Thiamine diphosphate biosynthesis in Rhodococcus xishaensis

Class: Cofactor biosynthesis. Proteins placed by automatic annotation (unreviewed entries).

Sub-pathway: 4-amino-2-methyl-5-diphosphomethylpyrimidine from 5-amino-1-(5-phospho-D-ribosyl)imidazole
Step 2 of 3: hydroxymethylpyrimidine kinase (EC 2.7.1.49); phosphooxymethylpyrimidine kinase (EC 2.7.4.7). Genes: thiD (EGT50_13490, A0A3S3BH98)
  4-amino-5-hydroxymethyl-2-methylpyrimidine + ATP = 4-amino-2-methyl-5-(phosphooxymethyl)pyrimidine + ADP + H(+) [RHEA:23096]
  4-amino-2-methyl-5-(phosphooxymethyl)pyrimidine + ATP = 4-amino-2-methyl-5-(diphosphooxymethyl)pyrimidine + ADP [RHEA:19893]

Sub-pathway: thiamine phosphate from 4-amino-2-methyl-5-diphosphomethylpyrimidine and 4-methyl-5-(2-phosphoethyl)-thiazole
Step 1 of 1: thiamine phosphate synthase (EC 2.5.1.3). Genes: thiE (EGT50_13560, A0A438ARC5)
  2-[(2R,5Z)-2-carboxy-4-methylthiazol-5(2H)-ylidene]ethyl phosphate + 4-amino-2-methyl-5-(diphosphooxymethyl)pyrimidine + 2 H(+) = thiamine phosphate + CO2 + diphosphate [RHEA:47844]
  4-methyl-5-(2-phosphooxyethyl)-thiazole + 4-amino-2-methyl-5-(diphosphooxymethyl)pyrimidine + H(+) = thiamine phosphate + diphosphate [RHEA:22328]
  2-(2-carboxy-4-methylthiazol-5-yl)ethyl phosphate + 4-amino-2-methyl-5-(diphosphooxymethyl)pyrimidine + 2 H(+) = thiamine phosphate + CO2 + diphosphate [RHEA:47848]

Sub-pathway: thiamine diphosphate from thiamine phosphate
Step 1 of 1: thiamine-phosphate kinase (EC 2.7.4.16). Genes: thiL (EGT50_02125, A0A438B368)
  thiamine phosphate + ATP = thiamine diphosphate + ADP [RHEA:15913]

Not placed at a step:
Member: glycine oxidase (EC 1.4.3.19). Genes: thiO (EGT50_13555, A0A3S3DXR5)
  glycine + O2 + H2O = glyoxylate + H2O2 + NH4(+) [RHEA:11532]
Member: phosphomethylpyrimidine synthase (EC 4.1.99.17). Genes: thiC (EGT50_14795, A0A3S3AHF6)
  5-amino-1-(5-phospho-beta-D-ribosyl)imidazole + S-adenosyl-L-methionine = 4-amino-2-methyl-5-(phosphooxymethyl)pyrimidine + CO + 5'-deoxyadenosine + formate + L-methionine + 3 H(+) [RHEA:24840]
Member: thiazole synthase (EC 2.8.1.10). Genes: thiG (EGT50_13545, A0A438ARC7)
  [ThiS sulfur-carrier protein]-C-terminal-Gly-aminoethanethioate + 2-iminoacetate + 1-deoxy-D-xylulose 5-phosphate = [ThiS sulfur-carrier protein]-C-terminal Gly-Gly + 2-[(2R,5Z)-2-carboxy-4-methylthiazol-5(2H)-ylidene]ethyl phosphate + 2 H2O + H(+) [RHEA:26297]
